Translation factors in Anaerolineaceae bacterium oral taxon 439 W11661

Genome GCA_001717545.1 (Chloroflexota); 11 of 21 orthologous groups present.

- SUI1, Translation initiation factor 1 (eIF-1/SUI1) (COG0023): BEQ56_08890 (AOH44482.1, 119 aa)
- TufA, Translation elongation factor EF-Tu, a GTPase (COG0050): BEQ56_02530 (AOH42451.1, 400 aa), BEQ56_08330 (AOH43483.1, 400 aa)
- Pth, Peptidyl-tRNA hydrolase (COG0193; EC 3.1.1.29): BEQ56_03230 (AOH44382.1, 187 aa)
- PrfA, Protein chain release factor RF1 (COG0216): BEQ56_06025 (AOH43073.1, 354 aa)
- Efp, Translation elongation factor P (EF-P)/translation initiation factor 5A (eIF-5A) (COG0231): BEQ56_04865 (AOH42861.1, 185 aa)
- Tsf, Translation elongation factor EF-Ts (COG0264): BEQ56_01640 (AOH42296.1, 206 aa)
- InfC, Translation initiation factor IF-3 (COG0290): BEQ56_09745 (AOH43734.1, 208 aa)
- InfA, Translation initiation factor IF-1 (COG0361): BEQ56_04380 (AOH42777.1, 82 aa)
- FusA, Translation elongation factor EF-G, a GTPase (COG0480): BEQ56_02255 (AOH42405.1, 688 aa), BEQ56_08335 (AOH43484.1, 689 aa)
- InfB, Translation initiation factor IF-2, a GTPase (COG0532): BEQ56_10815 (AOH43921.1, 594 aa)
- PrfB, Protein chain release factor PrfB (COG1186): BEQ56_09525 (AOH43692.1, 362 aa)
Not found in this genome: SUI2 (COG1093), GCD2 (COG1184), eRF1 (COG1503), GCD7 (COG1601), TIF6 (COG1976), EFB1 (COG2092), SelB (COG3276), PrfC (COG4108), TEF1 (COG5256), GCD11 (COG5257)
